Path2Models BMID000000142146: Nitrogen metabolism
Organism: Thiomonas sp. (strain 3As)
16 reactions and 16 genes.
The model assigns no subsystems; reactions are grouped by the KEGG pathway of their KEGG reaction, so a group may be only a fragment of its pathway. Arrows are two-way because the pipeline did not curate directions.

reaction | equation | compartment | EC | gene rule | PMID
MNXR32767_i: L-Glutamate:ammonia ligase (ADP-forming) | H(+) + L-glutamine zwitterion + ADP + phosphate <-> NH4(+) + ATP + L-glutamate | intracellular | 6.3.1.2 | THI_RS00920 or glnA | -
MNXR31609_i: L-Glutamate:NADP+ oxidoreductase (transaminating) | H(+) + 2-oxoglutarate + L-glutamine zwitterion + NADPH <-> NADP(+) + 2 L-glutamate | intracellular | 1.4.1.13 | THI_RS04015 or THI_RS16715 or THI_RS15805 or asnB or asnB | -
MNXR31608_i: L-glutamate:NAD+ oxidoreductase (transaminating) | H(+) + NADH(2-) + 2-oxoglutarate + L-glutamine zwitterion <-> NAD(+) + 2 L-glutamate | intracellular | 1.4.1.14 | THI_RS04015 or THI_RS16715 or THI_RS15805 or asnB or asnB | -
MNXR32818_i: L-glutamate:NAD+ oxidoreductase (deaminating) | H2O + NAD(+) + L-glutamate <-> H(+) + NADH(2-) + NH4(+) + 2-oxoglutarate | intracellular | 1.4.1.2, 1.4.1.3, 1.4.1.4 | THI_RS15805 or THI_RS04015 or THI_RS16715 | -
MNXR33333_i: L-Glutamate:NADP+ oxidoreductase (deaminating) | H2O + NADP(+) + L-glutamate <-> H(+) + NH4(+) + 2-oxoglutarate + NADPH | intracellular | 1.4.1.13, 1.4.1.2, 1.4.1.3, 1.4.1.4 | THI_RS15805 or THI_RS04015 or THI_RS16715 | -
MNXR2273_i: Formamide amidohydrolase | formamide + H2O <-> NH4(+) + formate | intracellular | 3.5.1.49 | THI_RS16735 | -
MNXR55793_i: NIRBD-RXN.c | 5 H(+) + 3 NADH(2-) + nitrite <-> NH4(+) + 2 H2O + 3 NAD(+) | intracellular | 1.6.6.-, 1.7.1.4 | nirD or nirB | -
MNXR10236_i: nitrite:NAD+ oxidoreductase | H(+) + NADH(2-) + nitrate <-> nitrite + H2O + NAD(+) | intracellular | 1.17.3.2, 1.7.1.1, 1.7.1.2 | THI_RS13220 or narH or narJ or narI or THI_RS16575 | -
MNXR56726_i: nitrite:acceptor oxidoreductase | nitrite + H2O + an oxidized electron acceptor <-> nitrate + AH2 | intracellular | 1.7.99.4 | THI_RS13220 or narH or narJ or narI or THI_RS16575 | -
MNXR7602_i: nitrite:ferredoxin oxidoreductase | nitrite + 2 oxidized ferredoxin + H2O <-> 2 reduced ferredoxin + nitrate | intracellular | 1.7.7.2 | THI_RS13220 or narH or narJ or narI or THI_RS16575 | -
MNXR56716_i: Ammonia:ferredoxin oxidoreductase | 7 H(+) + nitrite + 6 reduced ferredoxin <-> NH4(+) + 6 oxidized ferredoxin + 2 H2O | intracellular | 1.7.7.1 | nirD or nirB | -
MNXR55794_i: Nitrite reductase (NAD(P)H) | 5 H(+) + nitrite + 3 NADPH <-> NH4(+) + 2 H2O + 3 NADP(+) | intracellular | 1.7.1.4 | nirD or nirB | -
MNXR6576_i: nitrite:NADP+ oxidoreductase | H(+) + nitrate + NADPH <-> nitrite + H2O + NADP(+) | intracellular | 1.7.1.1, 1.7.1.2, 1.7.1.3 | THI_RS13220 or narH or narJ or narI or THI_RS16575 | -
MNXR59104_i: ethylnitronate:oxygen 2-oxidoreductase (nitrite-forming) | H(+) + nitrite + H2O + flavin mononucleotide + acetaldehyde <-> FMNH2 + nitroethane + dioxygen | intracellular | 1.13.12.16 | THI_RS07680 | -
MNXR16264_i: ammonia:ferricytochrome-c oxidoreductase | 6 H(+) + nitrite + 6 ferrocytochrome c <-> NH4(+) + 2 H2O + 6 ferricytochrome c | intracellular | 1.7.2.2 | nirD or nirB | -
MNXR8787_i: Cyanate C-N-lyase | H(+) + CO(2) + carbamate <-> H(+) + isocyanic acid + bicarbonate | intracellular | 4.2.1.104 | cynS | -

Genes: THI_RS04015, THI_RS16715, THI_RS15805, asnB, THI_RS00920, glnA, THI_RS16735, THI_RS13220, narH, narJ, narI, THI_RS16575, THI_RS07680, nirD, nirB, cynS